Organism: Solanum lycopersicum
Source: MapMan bin assignment (PLAZA 5.0)

Genes assigned to this bin (1):
- LOC101259220 (sister chromatid cohesion protein SCC2)

MapMan bin: Cell cycle organisation > mitosis and meiosis > sister chromatid separation > cohesin loading > SCC2-SCC4 adherin complex > adherin (SCC2)
Identifier: 13.3.4.2.1.1
Parent bin: Cell cycle organisation > mitosis and meiosis > sister chromatid separation > cohesin loading > SCC2-SCC4 adherin complex
